Organism: Vaccinium macrocarpon
Source: MapMan bin assignment (PLAZA 5.0)

Genes assigned to this bin (3):
- vmacro08721
- vmacro20045
- vmacro20914

MapMan bin: Vesicle trafficking > post-Golgi trafficking > target membrane fusion > membrane fusion complexes > Qc-type SNARE components > SYP7-group component
Identifier: 22.3.5.1.4.3
Parent bin: Vesicle trafficking > post-Golgi trafficking > target membrane fusion > membrane fusion complexes > Qc-type SNARE components
